Malonyl-CoA biosynthesis in Aequorivita antarctica

Class: Lipid metabolism. Proteins placed by automatic annotation (unreviewed entries).

Sub-pathway: malonyl-CoA from acetyl-CoA
Step 1 of 1: biotin carboxylase (EC 6.3.4.14). Genes: accC (ESU54_00535, A0A5C6Z495)
  N(6)-biotinyl-L-lysyl-[protein] + hydrogencarbonate + ATP = N(6)-carboxybiotinyl-L-lysyl-[protein] + ADP + phosphate + H(+) [RHEA:13501]
Step 1 of 1: acetyl-CoA carboxytransferase (EC 2.1.3.15). Genes: accA (ESU54_14185, A0A5C6YX47), accD (ESU54_08345, A0A5C6Z1A8)
  N(6)-carboxybiotinyl-L-lysyl-[protein] + acetyl-CoA = N(6)-biotinyl-L-lysyl-[protein] + malonyl-CoA [RHEA:54728]

Not placed at a step:
Other members. Genes: accC (ESU54_14295, A0A5C6YX14)
